# RNA processing > RNA modification > RNA 5'-end processing > RNA-dependent RNase P complex > component RPP14/POP5

Organism: Cucumis sativus
Source: MapMan bin assignment (MapMan store resource 536)

Genes assigned to this bin (1):
- csav3_7g024240

Identifier: 16.2.1.2.5
Parent bin: RNA processing > RNA modification > RNA 5'-end processing > RNA-dependent RNase P complex
